# Protein translocation > chloroplast > outer envelope TOC translocation system > regulatory factor (Toc12)

Organism: Helianthus annuus
Source: MapMan bin assignment (PLAZA 5.0)

Genes assigned to this bin (3):
- HanXRQChr02g0034051
- HanXRQChr09g0274111
- HanXRQChr16g0499401

Identifier: 23.1.2.5
Parent bin: Protein translocation > chloroplast > outer envelope TOC translocation system
